Aromatic Compound degradation in Desulfovibrio putealis DSM 16056
Subsystem of EMBL GEMs Desulfovibrio putealis DSM 16056, a genome-scale metabolic model of Desulfovibrio putealis DSM 16056. It holds 7 reactions.
The model file names no subsystems; reactions are grouped by the subsystem or pathway that their identifiers have in BiGG, VMH, KEGG or MetaCyc, so a group may be only a fragment of its pathway.

reaction | equation | compartment | EC | gene rule | PMID
Benzylsuccinyl-CoA dehydrogenase | FADH2 + E-Phenylitaconyl-CoA → FAD + Benzylsuccinyl-CoA | cytosol | - | - | -
Benzylsuccinate CoA-transferase | Succinyl-CoA + Benzylsuccinate ⇌ Succinate + Benzylsuccinyl-CoA | cytosol | 2.8.3.15 | - | -
Succinyl:benzoate CoA transferase | 4 H+ + Succinyl-CoA + Benzoate ⇌ Succinate + Benzoyl-CoA | cytosol | - | - | -
Benzoylsuccinyl-CoA thiolase | CoA + 4 H+ + O-Succinylbenzoyl-CoA ⇌ Succinyl-CoA + Benzoyl-CoA | cytosol | - | - | -
Benzylsuccinate synthase | Fumarate + Toluene ⇌ Benzylsuccinate | cytosol | 4.1.99.11 | - | -
Phenylitaconyl-CoA hydratase | H2O + E-Phenylitaconyl-CoA ⇌ (Hydroxymethylphenyl)succinyl-CoA | cytosol | 4.2.1.- | - | -
2-[hydroxy(phenyl)methyl]-succinyl-CoA dehydrogenase | NAD+ + (Hydroxymethylphenyl)succinyl-CoA ⇌ H+ + NADH + O-Succinylbenzoyl-CoA | cytosol | - | - | -